Biotin metabolism - Microchaete diplosiphon
KEGG pathway mdp00780
Organism: Microchaete diplosiphon (Prokaryotes > Bacteria > Cyanobacteriota > Microchaete)
Derived from the reference map by orthology, which does not show that the pathway is active here.
Only part of this genome's gene assignments is listed here.
Class: Metabolism > Metabolism of cofactors and vitamins

Biotin (vitamin H or vitamin B7) is the essential cofactor of biotin-dependent carboxylases, such as pyruvate carboxylase and acetyl-CoA carboxylase. Mammals cannot synthesize biotin, while in bacteria, fungi, and plants it is synthesized from pimelate thioester through different pathways. In E. coli and many organisms, pimelate thioester is derived from malonyl-ACP. The pathway starts with the methylation to malonyl-ACP methyl ester, followed by the fatty acid chain elongation cycle to form pimeloyl-ACP methyl ester, which is then demethylated to form pimeloyl-ACP. Pimeloyl-ACP is converted to biotin through the final four steps in the biotin bicyclic ring assembly, which are conserved among biotin-producing organisms. In B. subtilis, biotin is derived from pimeloyl-ACP formed by oxidative cleavage of long-chain acyl-ACPs. Some bacteria synthesize biotin from pimeloyl-CoA derived from pimelate. Biotin is covalently attached to biotin-dependent carboxylase by biotin protein ligase, also known as holocarboxylase synthase in mammals, to form an active holocarboxylase. After degradation of the biotinylated carboxylase into biocytin, it is further degraded by biotinidase to release free biotin, which is recycled in holocarboxylase synthesis. Biotin is catabolized by beta-oxidation of the valeric acid side chain or oxidation of sulfur in the heterocyclic ring.

## Biotin biosynthesis, BioU pathway, pimeloyl-ACP/CoA => biotin (module M00950, complete in this genome)
1) Pimeloyl-[acyl-carrier protein] => 8-Amino-7-oxononanoate. Pimeloyl-[acyl-carrier protein] + L-Alanine <=> 8-Amino-7-oxononanoate + Acyl-carrier protein + CO2 (R10124, EC 2.3.1.47). Catalysed by 8-amino-7-oxononanoate synthase: NIES3275_08930, NIES3275_14830.
2) New starting compound: Pimeloyl-CoA => 8-Amino-7-oxononanoate. Pimeloyl-CoA + L-Alanine <=> 8-Amino-7-oxononanoate + CoA + CO2 (R03210, EC 2.3.1.47). Catalysed by 8-amino-7-oxononanoate synthase: NIES3275_08930, NIES3275_14830.
3) 8-Amino-7-oxononanoate => 8-Amino-7-(carboxyamino)nonanoate. 8-Amino-7-oxononanoate + Protein lysine + CO2 <=> 8-Amino-7-(carboxyamino)nonanoate + [Protein]-(S)-2-amino-6-oxohexanoate (R12935, EC 2.6.1.121). Catalysed by 8-amino-7-oxononanoate carboxylating dehydrogenase: NIES3275_17190.
4) 8-Amino-7-(carboxyamino)nonanoate => Dethiobiotin. 8-Amino-7-(carboxyamino)nonanoate + ATP <=> Dethiobiotin + ADP + Orthophosphate (R12934, EC 6.3.3.3). Catalysed by dethiobiotin synthetase: NIES3275_55140.
5) Dethiobiotin => Biotin. Dethiobiotin + Sulfur donor + 2 S-Adenosyl-L-methionine + 2 e- + 2 H+ <=> Biotin + 2 L-Methionine + 2 5'-Deoxyadenosine (R01078, EC 2.8.1.6). Catalysed by biotin synthase: NIES3275_42220.

## Pimeloyl-ACP biosynthesis, BioC-BioH pathway, malonyl-ACP => pimeloyl-ACP (module M00572, partly present)
1) Malonyl-[acyl-carrier protein] => Malonyl-[acp] methyl ester. Reaction R09543.
2) Malonyl-[acp] methyl ester => 3-Ketoglutaryl-[acp] methyl ester. Malonyl-[acp] methyl ester + Malonyl-[acyl-carrier protein] <=> 3-Ketoglutaryl-[acp] methyl ester + CO2 + Acyl-carrier protein (R10115, EC 2.3.1.179). Catalysed by 3-oxoacyl-[acyl-carrier-protein] synthase II: NIES3275_08030, NIES3275_61320.
3) 3-Ketoglutaryl-[acp] methyl ester => 3-Hydroxyglutaryl-[acp] methyl ester. 3-Ketoglutaryl-[acp] methyl ester + NADPH + H+ <=> 3-Hydroxyglutaryl-[acp] methyl ester + NADP+ (R10116, EC 1.1.1.100). Catalysed by 3-oxoacyl-[acyl-carrier protein] reductase: NIES3275_52280, NIES3275_65820, fabG (NIES3275_69800).
4) 3-Hydroxyglutaryl-[acp] methyl ester => Enoylglutaryl-[acp] methyl ester. 3-Hydroxyglutaryl-[acp] methyl ester <=> Enoylglutaryl-[acp] methyl ester + H2O (R10117, EC 4.2.1.59). Catalysed by 3-hydroxyacyl-[acyl-carrier-protein] dehydratase: NIES3275_26200.
5) Enoylglutaryl-[acp] methyl ester => Glutaryl-[acp] methyl ester. Enoylglutaryl-[acp] methyl ester + NADPH + H+ <=> Glutaryl-[acp] methyl ester + NADP+ (R10118, EC 1.3.1.10). Catalysed by enoyl-[acyl-carrier protein] reductase I: NIES3275_54790.
6) Glutaryl-[acp] methyl ester => 3-Ketopimeloyl-[acp] methyl ester. Glutaryl-[acp] methyl ester + Malonyl-[acyl-carrier protein] <=> 3-Ketopimeloyl-[acp] methyl ester + CO2 + Acyl-carrier protein (R10119, EC 2.3.1.179). Catalysed by 3-oxoacyl-[acyl-carrier-protein] synthase II: NIES3275_08030, NIES3275_61320.
7) 3-Ketopimeloyl-[acp] methyl ester => 3-Hydroxypimeloyl-[acp] methyl ester. 3-Ketopimeloyl-[acp] methyl ester + NADPH + H+ <=> 3-Hydroxypimeloyl-[acp] methyl ester + NADP+ (R10120, EC 1.1.1.100). Catalysed by 3-oxoacyl-[acyl-carrier protein] reductase: NIES3275_52280, NIES3275_65820, fabG.
8) 3-Hydroxypimeloyl-[acp] methyl ester => Enoylpimeloyl-[acp] methyl ester. 3-Hydroxypimeloyl-[acp] methyl ester <=> Enoylpimeloyl-[acp] methyl ester + H2O (R10121, EC 4.2.1.59). Catalysed by 3-hydroxyacyl-[acyl-carrier-protein] dehydratase: NIES3275_26200.
9) Enoylpimeloyl-[acp] methyl ester => Pimeloyl-[acyl-carrier protein] methyl ester. Enoylpimeloyl-[acp] methyl ester + NADPH + H+ <=> Pimeloyl-[acyl-carrier protein] methyl ester + NADP+ (R10122, EC 1.3.1.10). Catalysed by enoyl-[acyl-carrier protein] reductase I: NIES3275_54790.
10) Pimeloyl-[acyl-carrier protein] methyl ester => Pimeloyl-[acyl-carrier protein]. Reaction R09725.

## Further reactions
* 7,8-Diaminononanoate => Dethiobiotin. ATP + 7,8-Diaminononanoate + CO2 <=> ADP + Orthophosphate + Dethiobiotin (R03182, EC 6.3.3.3). Catalysed by dethiobiotin synthetase: NIES3275_55140.
* Biotin => Biotinyl-5'-AMP. ATP + Biotin <=> Diphosphate + Biotinyl-5'-AMP (R01074, EC 6.3.4.15). Catalysed by BirA family transcriptional regulator, biotin operon repressor / biotin---[acetyl-CoA-carboxylase] ligase: NIES3275_44150.
* Biotinyl-5'-AMP => Holo-[carboxylase]. Biotinyl-5'-AMP + Apo-[carboxylase] <=> AMP + Holo-[carboxylase] (R05145, EC 6.3.4.15). Catalysed by BirA family transcriptional regulator, biotin operon repressor / biotin---[acetyl-CoA-carboxylase] ligase: NIES3275_44150.

## Modules complete in this genome
* Biotin biosynthesis, BioU pathway, pimeloyl-ACP/CoA => biotin (M00950)
